PENK: predicted functional interactions
Reactome functional interaction network. Organism: Homo sapiens.

- PENK has a predicted functional interaction (classifier score) with PDYN (0.90).